A KEGG organism pathway
Organism: Pyricularia grisea (Eukaryotes > Fungi > Ascomycetes > Sordariomycetes)
The steps and any description are KEGG's general ones. This genome's genes are matched to them by orthology.

Genes:
  PgNI_04946: uncharacterized protein [K12811; EC 5.6.2.7]
  PgNI_10572: hypothetical protein [K12812; EC 5.6.2.7]
  PgNI_01938: uncharacterized protein [K12813; EC 5.6.2.6]
  PgNI_04661: uncharacterized protein [K12815; EC 5.6.2.6]
  PgNI_03439: uncharacterized protein [K12816]
  PgNI_03206: uncharacterized protein [K12817]
  PgNI_07388: uncharacterized protein [K12818; EC 5.6.2.6]
  PgNI_10374: hypothetical protein [K12819]
  PgNI_07042: uncharacterized protein [K12820; EC 5.6.2.6]
  PgNI_09312: uncharacterized protein [K11086]
  PgNI_04720: uncharacterized protein [K11087]
  PgNI_06904: uncharacterized protein [K11096]
  PgNI_06828: uncharacterized protein [K11088]
  PgNI_04066: uncharacterized protein [K11097]
  PgNI_07041: uncharacterized protein [K11098]
  PgNI_05109: uncharacterized protein [K11099]
  PgNI_04495: uncharacterized protein [K11093]
  PgNI_03348: uncharacterized protein [K11095]
  PgNI_04807: uncharacterized protein [K12821]
  PgNI_09431: uncharacterized protein [K12823; EC 5.6.2.7]
  PgNI_01767: uncharacterized protein [K11092]
  PgNI_04969: uncharacterized protein [K11094]
  PgNI_10424: hypothetical protein [K12825]
  PgNI_06506: hypothetical protein [K12826]
  PgNI_08986: uncharacterized protein [K12828]
  PgNI_09728: uncharacterized protein [K12829]
  PgNI_00866: uncharacterized protein [K12830]
  PgNI_06950: uncharacterized protein [K12831]
  PgNI_00339: uncharacterized protein [K12832]
  PgNI_03920: uncharacterized protein [K12833]
  PgNI_09582: uncharacterized protein [K12834]
  PgNI_06359: hypothetical protein [K12836]
  PgNI_08996: uncharacterized protein [K12837]
  PgNI_04507: uncharacterized protein [K12839]
  PgNI_01673: uncharacterized protein [K12840]
  PgNI_04528: uncharacterized protein [K12842]
  PgNI_08988: uncharacterized protein [K12621]
  PgNI_01285: uncharacterized protein [K12622]
  PgNI_03994: uncharacterized protein [K12623]
  PgNI_05612: hypothetical protein [K12624]
  PgNI_03183: uncharacterized protein [K12625]
  PgNI_10432: hypothetical protein [K12626]
  PgNI_04835: uncharacterized protein [K12627]
  PgNI_08077: uncharacterized protein [K12843]
  PgNI_04171: uncharacterized protein [K12662]
  PgNI_04315: uncharacterized protein [K09567; EC 5.2.1.8]
  PgNI_03163: uncharacterized protein [K12844]
  PgNI_05617: hypothetical protein [K12845]
  PgNI_06868: uncharacterized protein [K12846]
  PgNI_03396: uncharacterized protein [K12847]
  PgNI_08146: uncharacterized protein [K11984]
  PgNI_00362: uncharacterized protein [K12849]
  PgNI_00385: uncharacterized protein [K12852]
  PgNI_04926: uncharacterized protein [K12854; EC 5.6.2.6]
  PgNI_07631: uncharacterized protein [K12855]
  PgNI_09500: uncharacterized protein [K12856]
  PgNI_02898: uncharacterized protein [K12857]
  PgNI_03916: uncharacterized protein [K12858; EC 5.6.2.7]
  PgNI_07516: uncharacterized protein [K12859]
  PgNI_09652: uncharacterized protein [K10599; EC 2.3.2.27]
  PgNI_04091: uncharacterized protein [K12860]
  PgNI_07765: uncharacterized protein [K12861]
  PgNI_07471: uncharacterized protein [K12862]
  PgNI_04545: uncharacterized protein [K12863]
  PgNI_02877: uncharacterized protein [K12864]
  PgNI_06044: hypothetical protein [K03283]
  PgNI_08633: uncharacterized protein [K03283]
  PgNI_02396: uncharacterized protein [K06063]
  PgNI_03263: uncharacterized protein [K12867]
  PgNI_09574: uncharacterized protein [K12868]
  PgNI_03162: uncharacterized protein [K12869]
  PgNI_10557: hypothetical protein [K12870]
  PgNI_10359: hypothetical protein [K12733; EC 5.2.1.8]
  PgNI_06388: hypothetical protein [K12871]
  PgNI_11042: hypothetical protein [K12872]
  PgNI_09937: uncharacterized protein [K12873]
  PgNI_09834: uncharacterized protein [K12874]
  PgNI_01437: uncharacterized protein [K13025; EC 5.6.2.7]
  PgNI_00250: uncharacterized protein [K12876]
  PgNI_05929: hypothetical protein [K12877]
  PgNI_09835: uncharacterized protein [K12878]
  PgNI_04043: uncharacterized protein [K12879]
  PgNI_03186: uncharacterized protein [K12880]
  PgNI_05727: hypothetical protein [K12881]
  PgNI_03081: uncharacterized protein [K12881]
  PgNI_06951: uncharacterized protein [K12882]
  PgNI_09952: uncharacterized protein [K12883]

The pathway described above: Spliceosome - Pyricularia grisea
KEGG pathway pgri03040
Class: Genetic Information Processing > Transcription

After transcription, eukaryotic mRNA precursors contain protein-coding exons and noncoding introns. In the following splicing, introns are excised and exons are joined by a macromolecular complex, the spliceosome. The standard spliceosome is made up of five small nuclear ribonucleoproteins (snRNPs), U1, U2, U4, U5, and U6 snRNPs, and several spliceosome-associated proteins (SAPs). Spliceosomes are not a simple stable complex, but a dynamic family of particles that assemble on the mRNA precursor and help fold it into a conformation that allows transesterification to proceed. Various spliceosome forms (e.g. A-, B- and C-complexes) have been identified.
